Aminoacyl-tRNA biosynthesis - Halosquirtibacter laminarini
KEGG pathway hlam00970
Organism: Halosquirtibacter laminarini (Prokaryotes > Bacteria > Bacteroidota > Halosquirtibacter)
The steps and any description are KEGG's general ones. This genome's genes are matched to them by orthology.
Only part of this genome's gene assignments is listed here.
Class: Genetic Information Processing > Translation

[Reactions]
  L-Tyrosine => L-Tyrosyl-tRNA(Tyr). ATP + L-Tyrosine + tRNA(Tyr) <=> AMP + Diphosphate + L-Tyrosyl-tRNA(Tyr) (R02918, EC 6.1.1.1). Catalysed by tyrosyl-tRNA synthetase: tyrS (K4L44_16825).
  L-Alanine => L-Alanyl-tRNA. ATP + L-Alanine + tRNA(Ala) <=> AMP + Diphosphate + L-Alanyl-tRNA (R03038, EC 6.1.1.7). Catalysed by alanyl-tRNA synthetase: alaS (K4L44_01405).
  L-Arginine => L-Arginyl-tRNA(Arg). ATP + L-Arginine + tRNA(Arg) <=> AMP + Diphosphate + L-Arginyl-tRNA(Arg) (R03646, EC 6.1.1.19). Catalysed by arginyl-tRNA synthetase: argS (K4L44_06365).
  L-Asparagine => L-Asparaginyl-tRNA(Asn). ATP + L-Asparagine + tRNA(Asn) <=> AMP + Diphosphate + L-Asparaginyl-tRNA(Asn) (R03648, EC 6.1.1.22). Catalysed by asparaginyl-tRNA synthetase: asnS (K4L44_15970).
  L-Cysteine => L-Cysteinyl-tRNA(Cys). ATP + L-Cysteine + tRNA(Cys) <=> AMP + Diphosphate + L-Cysteinyl-tRNA(Cys) (R03650, EC 6.1.1.16). Catalysed by cysteinyl-tRNA synthetase: cysS (K4L44_14505).
  L-Glutamine => Glutaminyl-tRNA. ATP + L-Glutamine + tRNA(Gln) <=> AMP + Diphosphate + Glutaminyl-tRNA (R03652, EC 6.1.1.18). Catalysed by glutaminyl-tRNA synthetase: K4L44_17140.
  L-Histidine => L-Histidyl-tRNA(His). ATP + L-Histidine + tRNA(His) <=> AMP + Diphosphate + L-Histidyl-tRNA(His) (R03655, EC 6.1.1.21). Catalysed by histidyl-tRNA synthetase: hisS (K4L44_09720).
  L-Isoleucine => L-Isoleucyl-tRNA(Ile). ATP + L-Isoleucine + tRNA(Ile) <=> AMP + Diphosphate + L-Isoleucyl-tRNA(Ile) (R03656, EC 6.1.1.5). Catalysed by isoleucyl-tRNA synthetase: ileS (K4L44_15925).
  L-Leucine => L-Leucyl-tRNA. ATP + L-Leucine + tRNA(Leu) <=> AMP + Diphosphate + L-Leucyl-tRNA (R03657, EC 6.1.1.4). Catalysed by leucyl-tRNA synthetase: leuS (K4L44_17205).
  L-Lysine => L-Lysyl-tRNA. ATP + L-Lysine + tRNA(Lys) <=> AMP + Diphosphate + L-Lysyl-tRNA (R03658, EC 6.1.1.6). Catalysed by lysyl-tRNA synthetase, class II: lysS (K4L44_01165).
  L-Methionine => L-Methionyl-tRNA. ATP + L-Methionine + tRNA(Met) <=> AMP + Diphosphate + L-Methionyl-tRNA (R03659, EC 6.1.1.10). Catalysed by methionyl-tRNA synthetase: metG (K4L44_16795).
  L-Methionyl-tRNA + 10-Formyltetrahydrofolate <=> Tetrahydrofolate + N-Formylmethionyl-tRNA (R03940, EC 2.1.2.9). Catalysed by methionyl-tRNA formyltransferase: fmt (K4L44_13865).
  L-Phenylalanine => L-Phenylalanyl-tRNA(Phe). ATP + L-Phenylalanine + tRNA(Phe) <=> AMP + Diphosphate + L-Phenylalanyl-tRNA(Phe) (R03660, EC 6.1.1.20). Catalysed by phenylalanyl-tRNA synthetase alpha chain: pheS (K4L44_16115); phenylalanyl-tRNA synthetase beta chain: pheT (K4L44_02790).
  L-Proline => L-Prolyl-tRNA(Pro). ATP + L-Proline + tRNA(Pro) <=> AMP + Diphosphate + L-Prolyl-tRNA(Pro) (R03661, EC 6.1.1.15). Catalysed by prolyl-tRNA synthetase: proS (K4L44_03285).
  L-Serine => L-Seryl-tRNA(Ser). ATP + L-Serine + tRNA(Ser) <=> AMP + Diphosphate + L-Seryl-tRNA(Ser) (R03662, EC 6.1.1.11). Catalysed by seryl-tRNA synthetase: serS (K4L44_17470).
  L-Threonine => L-Threonyl-tRNA(Thr). ATP + L-Threonine + tRNA(Thr) <=> AMP + Diphosphate + L-Threonyl-tRNA(Thr) (R03663, EC 6.1.1.3). Catalysed by threonyl-tRNA synthetase: thrS (K4L44_11085).
  L-Tryptophan => L-Tryptophanyl-tRNA(Trp). ATP + L-Tryptophan + tRNA(Trp) <=> AMP + Diphosphate + L-Tryptophanyl-tRNA(Trp) (R03664, EC 6.1.1.2). Catalysed by tryptophanyl-tRNA synthetase: trpS (K4L44_15285).
  L-Aspartate => L-Aspartyl-tRNA(Asp). tRNA(Asp) + L-Aspartate + ATP <=> L-Aspartyl-tRNA(Asp) + Diphosphate + AMP (R05577, EC 6.1.1.12). Catalysed by aspartyl-tRNA synthetase: aspS (K4L44_17085).
  L-Glutamate => L-Glutamyl-tRNA(Glu). tRNA(Glu) + L-Glutamate + ATP <=> L-Glutamyl-tRNA(Glu) + Diphosphate + AMP (R05578, EC 6.1.1.17). Catalysed by glutamyl-tRNA synthetase: gltX (K4L44_16555).
  L-Serine => L-Seryl-tRNA(Sec). ATP + L-Serine + tRNA(Sec) <=> AMP + Diphosphate + L-Seryl-tRNA(Sec) (R08218, EC 6.1.1.11). Catalysed by seryl-tRNA synthetase: serS.

[Other genes on the map]
  K4L44_14515: tRNA-Asn [K14220]
  K4L44_14835: tRNA-Ile [K14227]
  K4L44_16975: tRNA-Ile [K14227]
  K4L44_00175: tRNA-Phe [K14231]
  K4L44_00610: tRNA-Tyr [K14236]
  K4L44_00615: tRNA-Tyr [K14236]
  K4L44_00630: tRNA-Tyr [K14236]
